A KEGG organism pathway
Organism: Thiopseudomonas alkaliphila (Prokaryotes > Bacteria > other Gammaproteobacteria > Thiopseudomonas)
Derived from the reference map by orthology, which does not show that the pathway is active here.

## Reactions
* UDP-alpha-D-galactose <=> UDP-glucose. UDP-glucose <=> UDP-alpha-D-galactose (R00291, EC 5.1.3.2). Catalysed by UDP-glucose 4-epimerase: AKN87_09730.
* D-Glucose 1-phosphate <=> UDP-glucose. UTP + D-Glucose 1-phosphate <=> Diphosphate + UDP-glucose (R00289, EC 2.7.7.9). Catalysed by UTP--glucose-1-phosphate uridylyltransferase: AKN87_03905.
* D-Glucose 1-phosphate <=> alpha-D-Glucose 6-phosphate (R00959, EC 5.4.2.2). Catalysed by phosphomannomutase / phosphoglucomutase: AKN87_07630.

The pathway described above: Galactose metabolism - Thiopseudomonas alkaliphila
KEGG pathway pbb00052
Class: Metabolism > Carbohydrate metabolism
